L-threonine biosynthesis in Helicobacter heilmannii

Class: Amino-acid biosynthesis. Proteins placed by automatic annotation (unreviewed entries).

Sub-pathway: L-threonine from L-aspartate
Step 1 of 5: aspartate kinase (EC 2.7.2.4). Genes: HHE01_06720 (A0A0K2Y6R7)
  L-aspartate + ATP = 4-phospho-L-aspartate + ADP [RHEA:23776]
Step 2 of 5: aspartate-semialdehyde dehydrogenase (EC 1.2.1.11). Genes: asd (HHE01_16980, A0A0K2XTX3)
  L-aspartate 4-semialdehyde + phosphate + NADP(+) = 4-phospho-L-aspartate + NADPH + H(+) [RHEA:24284]
Step 3 of 5: homoserine dehydrogenase (EC 1.1.1.3). Genes: HHE01_07260 (A0A0K2YD53)
  L-homoserine + NADP(+) = L-aspartate 4-semialdehyde + NADPH + H(+) [RHEA:15761]
Step 4 of 5: homoserine kinase (EC 2.7.1.39). Genes: HHE01_08790 (A0A0K2Y9M3)
  L-homoserine + ATP = O-phospho-L-homoserine + ADP + H(+) [RHEA:13985]
Step 5 of 5: threonine synthase (EC 4.2.3.1). Genes: HHE01_12550 (A0A0K2Y9N7)
  O-phospho-L-homoserine + H2O = L-threonine + phosphate [RHEA:10840]
